# Ubiquinone and other terpenoid-quinone biosynthesis - Citromicrobium sp. JL477
KEGG pathway cij00130
Organism: Citromicrobium sp. JL477 (Prokaryotes > Bacteria > Alphaproteobacteria > Citromicrobium)
Projected from a reference pathway through KEGG orthologs, so not all of it need apply to this organism.
Only part of this genome's gene assignments is listed here.
Class: Metabolism > Metabolism of cofactors and vitamins

Ubiquinone (UQ), also called coenzyme Q, and plastoquinone (PQ) are electron carriers in oxidative phosphorylation and photosynthesis, respectively. The quinoid nucleus of ubiquinone is derived from the shikimate pathway; 4-hydroxybenzoate is directly formed from chorismate in bacteria, while it can be formed from either chorismate or tyrosine in yeast. The following biosynthesis of terpenoid moiety involves reactions of prenylation, decarboxylation, and three hydroxylations alternating with three methylations. The order of these reactions are somewhat different between bacteria and yeast. Phylloquinone (vitamin K1), menaquinone (vitamin K2), and tocopherol (vitamin E) are fat-soluble vitamins. Phylloquinone is a compound present in all photosynthetic plants serving as a cofactor for photosystem I-mediated electron transport. Menaquinone is an obligatory component of the electron-transfer pathway in bacteria.

Reactions:
  2-Methoxy-6-all-trans-polyprenyl-1,4-benzoquinol => 5-Methoxy-2-methyl-3-(all-trans-polyprenyl)benzene-1,4-diol. S-Adenosyl-L-methionine + 2-Methoxy-6-all-trans-polyprenyl-1,4-benzoquinol <=> S-Adenosyl-L-homocysteine + 5-Methoxy-2-methyl-3-(all-trans-polyprenyl)benzene-1,4-diol (R09737, EC 2.1.1.201). Catalysed by demethylmenaquinone methyltransferase / 2-methoxy-6-polyprenyl-1,4-benzoquinol methylase: ubiE (WG74_03630).
  Demethylmenaquinol => Menaquinol. Demethylmenaquinol + S-Adenosyl-L-methionine <=> Menaquinol + S-Adenosyl-L-homocysteine (R09736, EC 2.1.1.163). Catalysed by demethylmenaquinone methyltransferase / 2-methoxy-6-polyprenyl-1,4-benzoquinol methylase: ubiE.
  2-Polyprenyl-6-methoxy-1,4-benzoquinone + S-Adenosyl-L-methionine <=> 2-Polyprenyl-3-methyl-6-methoxy-1,4-benzoquinone + S-Adenosyl-L-homocysteine (R08774). Catalysed by demethylmenaquinone methyltransferase / 2-methoxy-6-polyprenyl-1,4-benzoquinol methylase: ubiE.
